Porphyrin and chlorophyll metabolism in Collinsella vaginalis
Subsystem of 1870987.3 (emmamglass/ProbioticsAndWomensHealth), a genome-scale metabolic model of Collinsella vaginalis. It holds 20 reactions and 17 genes.
The model file names no subsystems; reactions are grouped by the subsystem or pathway that their identifiers have in BiGG, VMH, KEGG or MetaCyc, so a group may be only a fragment of its pathway.
Gene identifiers with a prefix, such as pbs:Plabr_2034, appear to be sequence matches in KEGG and can belong to other species.

reaction | equation | compartment | EC | gene rule | PMID
rxn32318_c: Coproporphyrinogen-Iii:S-Adenosyl-L-Methionine Oxidoreductase(Decarboxylating) | CoproporphyrinogenIII + 2 S-Adenosyl-L-methionine <-> 2 L-Methionine + ProtoporphyrinogenIX + 2 5'-Deoxyadenosine + 2 CO2 | cytosol | 1.3.98.3, 1.3.99.22 | pbs:Plabr_2034 or ccoh:SAMEA4530647_0698 | -
rxn30743_c: (4-[2-carboxyethyl]-3-[carboxymethyl]pyrrol-2-yl)methyltransferase (hydrolysing) | 4 Porphobilinogen + H2O -> Hydroxymethylbilane + 4 NH3 | cytosol | 2.5.1.61, 4.3.1.8 | arq:BWQ92_17565 | -
rxn37661_c: Anaerobic Cobalt Chelatase | Co2+ + Sirohydrochlorin <-> Cobalt-precorrin 2 + 2 H+ | cytosol | 4.99.1.3 | kal:KALB_1452 | -
rxn38539_c: Magnesium-protoporphyrin IX chelatase | Mg + Protoporphyrin + H2O + ATP <-> Mg-protoporphyrin IX + ADP + Phosphate + 3 H+ | cytosol | 6.6.1.1 | ctm:Cabther_A0397 | -
rxn38512_c: Magnesium Protoporphyrin Ix Methyltransferase | S-Adenosyl-L-methionine + H+ + Mg-protoporphyrin IX <-> Mg-Protoporphyrin IX 13-monomethyl ester + S-Adenosyl-homocysteine | cytosol | 2.1.1.11 | met:M446_3722 | -
rxn07587_c: S-Adenosyl-L-Methionine:Cobalt-Precorrin-5B (C1)-Methyltransferase | Cobalt-precorrin 5B + S-Adenosyl-L-methionine <-> Cobalt-precorrin 6 + S-Adenosyl-homocysteine + H+ | cytosol | 2.1.1.195 | fpra:CG447_11805 or pth:PTH_0951 | -
rxn35413_c: Uroporphyrinogen Methyltransferase | UroporphyrinogenIII + 2 S-Adenosyl-L-methionine <-> Precorrin 2 + 2 S-Adenosyl-homocysteine + H+ | cytosol | 2.1.1.107 | nor:FA702_08895 | -
rxn05029_c: ATP:cobinamide Cobeta-adenosyltransferase | Cobinamide + ATP <-> Triphosphate + Adenosyl cobinamide | cytosol | 2.5.1.17 | caer:CSV91_02380 | -
rxn03535_c: ATP:cob(I)yrinic acid-a,c-diamide Cobeta-adenosyltransferase | Cob(I)yrinate diamide + ATP <-> Adenosyl cobyrinate diamide + Triphosphate | cytosol | 2.5.1.17 | caer:CSV91_02380 | -
rxn08194_c: Atp:Cob(I)Alamin Co-Beta-Adenosyltransferase | Cbl + ATP <-> Calomide + Triphosphate | cytosol | 2.5.1.17 | caer:CSV91_02380 | -
rxn03540_c: adenosylcobyric acid synthase (glutamine-hydrolysing) | Adenosyl cobyrinate diamide + 4 H2O + 4 ATP + 4 L-Glutamine <-> Adenosylcobyric acid + 4 ADP + 4 Phosphate + 4 L-Glutamate + 4 H+ | cytosol | 6.3.5.10 | cgc:Cyagr_1175 | -
rxn24142_c: Adenosylcobinamide-Phosphate Synthase | (R)-1-Aminopropan-2-yl phosphate + Adenosylcobyric acid + ATP <-> Adenosyl cobinamide phosphate + ADP + Phosphate + H+ | cytosol | 6.3.1.10 | thv:ADU37_CDS17790 | -
rxn04413_c: rxn04413 | GTP + Adenosyl cobinamide <-> GDP + H+ + Adenosyl cobinamide phosphate | cytosol | 2.7.1.156 | rqi:C1M55_27020 | -
rxn03537_c: Adenosyl cobinamide phosphate guanyltransferase | GTP + Adenosyl cobinamide phosphate <-> Adenosylcobinamide-GDP + PPi | cytosol | 2.7.7.62 | rqi:C1M55_27020 | -
rxn03536_c: Adenosyl cobinamide kinase | Adenosyl cobinamide + ATP <-> Adenosyl cobinamide phosphate + ADP + H+ | cytosol | 2.7.1.156 | rqi:C1M55_27020 | -
rxn05054_c: adenosylcobyric acid:(R)-1-aminopropan-2-ol ligase (ADP-forming) | 1-Aminopropan-2-ol + ATP + Adenosylcobyric acid <-> Adenosyl cobinamide + ADP + Phosphate + H+ | cytosol | 6.3.1.10 | thv:ADU37_CDS17790 | -
rxn31826_c: Ferroxidase, Iron Ii:Oxygen Oxidoreductase | 4 Fe2+ + O2 + 4 H+ <-> 4 fe3 + 2 H2O | cytosol | 1.16.3.1 | opr:Ocepr_1968 | -
rxn38087_c: CobT | Dimethylbenzimidazole + Nicotinate ribonucleotide <-> alpha-Ribazole 5'-phosphate + H+ + Niacin | cytosol | 2.4.2.21 | bpsa:BBU_1201 | -
rxn38136_c: (S)-4-Amino-5-oxopentanoate 4,5-aminomutase | L-Glutamate1-semialdehyde <-> 5-Aminolevulinate | cytosol | 5.4.3.8 | mshg:MSG_04342 | -
rxn30378_c: FCLT | Protoporphyrin + Fe2+ <-> Heme + 2 H+ | cytosol | 4.99.1.1 | ele:Elen_1561 | -